Organism: Streptomyces globosus. Proteins placed by automatic annotation (unreviewed entries).

Other members. Genes: shc (C0216_10745, A0A344U952)

Pathway: hopanoid biosynthesis (secondary metabolite biosynthesis) in Streptomyces globosus.
